Pathway: Lipopolysaccharide biosynthesis - Stratiformator vulcanicus
KEGG pathway svp00540
Organism: Stratiformator vulcanicus (Prokaryotes > Bacteria > Planctomycetota > Stratiformator)
Derived from the reference map by orthology, which does not show that the pathway is active here.
Only part of this genome's gene assignments is listed here.
Class: Metabolism > Glycan biosynthesis and metabolism

KDO2-lipid A biosynthesis, Raetz pathway, LpxL-LpxM type (module M00060, partly present)
1) UDP-N-acetyl-alpha-D-glucosamine => UDP-3-O-(3-hydroxytetradecanoyl)-N-acetylglucosamine. (3R)-3-Hydroxytetradecanoyl-[acyl-carrier protein] + UDP-N-acetyl-alpha-D-glucosamine <=> Acyl-carrier protein + UDP-3-O-(3-hydroxytetradecanoyl)-N-acetylglucosamine (R04567, EC 2.3.1.129). Catalysed by UDP-N-acetylglucosamine acyltransferase: lpxA (Pan189_38570).
2) UDP-3-O-(3-hydroxytetradecanoyl)-N-acetylglucosamine => UDP-3-O-(3-hydroxytetradecanoyl)-D-glucosamine. UDP-3-O-(3-hydroxytetradecanoyl)-N-acetylglucosamine + H2O <=> UDP-3-O-(3-hydroxytetradecanoyl)-D-glucosamine + Acetate (R04587, EC 3.5.1.108). Catalysed by UDP-3-O-[3-hydroxymyristoyl] N-acetylglucosamine deacetylase: lpxC (Pan189_38580).
3) UDP-3-O-(3-hydroxytetradecanoyl)-D-glucosamine => UDP-2,3-bis(3-hydroxytetradecanoyl)glucosamine. UDP-3-O-(3-hydroxytetradecanoyl)-D-glucosamine + (3R)-3-Hydroxytetradecanoyl-[acyl-carrier protein] <=> UDP-2,3-bis(3-hydroxytetradecanoyl)glucosamine + Acyl-carrier protein (R04550, EC 2.3.1.191). Catalysed by UDP-3-O-[3-hydroxymyristoyl] glucosamine N-acyltransferase: lpxD (Pan189_27250).
4) UDP-2,3-bis(3-hydroxytetradecanoyl)glucosamine => Lipid X. UDP-2,3-bis(3-hydroxytetradecanoyl)glucosamine + H2O <=> UMP + Lipid X (R04549, EC 3.6.1.54). Catalysed by UDP-2,3-diacylglucosamine hydrolase: Pan189_27240.
5) UDP-2,3-bis(3-hydroxytetradecanoyl)glucosamine + Lipid X => Lipid A disaccharide. UDP-2,3-bis(3-hydroxytetradecanoyl)glucosamine + Lipid X <=> UDP + Lipid A disaccharide (R04606, EC 2.4.1.182). Catalysed by lipid-A-disaccharide synthase: Pan189_31900.
6) Lipid A disaccharide => 2,3,2'3'-Tetrakis(3-hydroxytetradecanoyl)-D-glucosaminyl-1,6-beta-D-glucosamine 1,4'-bisphosphate. ATP + Lipid A disaccharide <=> ADP + 2,3,2'3'-Tetrakis(3-hydroxytetradecanoyl)-D-glucosaminyl-1,6-beta-D-glucosamine 1,4'-bisphosphate (R04657, EC 2.7.1.130). Catalysed by tetraacyldisaccharide 4'-kinase: lpxK (Pan189_22390).
7) 2,3,2'3'-Tetrakis(3-hydroxytetradecanoyl)-D-glucosaminyl-1,6-beta-D-glucosamine 1,4'-bisphosphate => 3-Deoxy-D-manno-octulosonyl-lipid IV(A). 2,3,2'3'-Tetrakis(3-hydroxytetradecanoyl)-D-glucosaminyl-1,6-beta-D-glucosamine 1,4'-bisphosphate + CMP-3-deoxy-D-manno-octulosonate <=> 3-Deoxy-D-manno-octulosonyl-lipid IV(A) + CMP (R04658, EC 2.4.99.12). Catalysed by 3-deoxy-D-manno-octulosonic-acid transferase: waaA (Pan189_38950).
8) 3-Deoxy-D-manno-octulosonyl-lipid IV(A) => KDO2-lipid IVA. 3-Deoxy-D-manno-octulosonyl-lipid IV(A) + CMP-3-deoxy-D-manno-octulosonate <=> KDO2-lipid IVA + CMP (R05074, EC 2.4.99.13). Catalysed by 3-deoxy-D-manno-octulosonic-acid transferase: waaA.
9) KDO2-lipid IVA => Lauroyl-KDO2-lipid IV(A). Dodecanoyl-[acyl-carrier protein] + KDO2-lipid IVA <=> Lauroyl-KDO2-lipid IV(A) + Acyl-carrier protein (R05146, EC 2.3.1.241). Catalysed by Kdo2-lipid IVA lauroyltransferase/acyltransferase: htrB (Pan189_28160).
10) Lauroyl-KDO2-lipid IV(A) => KDO2-lipid A. Reaction R05075.

Further reactions
  Octadecanoyl-[acyl-carrier protein] + H. pylori KDO2-lipid IVA <=> Stearoyl-KDO2-lipid IVA + Acyl-carrier protein (R12193, EC 2.3.1.-). Catalysed by Kdo2-lipid IVA lauroyltransferase/acyltransferase: htrB.
  3-Deoxy-D-manno-octulosonyl-lipid IV(A) + CMP-3-deoxy-D-manno-octulosonate <=> Di[3-deoxy-D-manno-octulosonyl]-lipid IV(A) + CMP (R06285, EC 2.4.99.13). Catalysed by 3-deoxy-D-manno-octulosonic-acid transferase: waaA.

Other genes on the map
  rfaQ (Pan189_22210): Lipopolysaccharide core heptosyltransferase RfaQ [K02841; EC 2.4.99.23]
  rfaF (Pan189_05200): ADP-heptose--LPS heptosyltransferase 2 [K02843; EC 2.4.99.24]
  rfaG (Pan189_05180): UDP-glucose:(heptosyl)LPS alpha-1,3-glucosyltransferase [K02844; EC 2.4.1.-]
  rfaP (Pan189_05190): Lipopolysaccharide core heptose(I) kinase RfaP [K02848; EC 2.7.1.235]
